Sulfur relay system - Bartonella krasnovii OE 1-1
KEGG pathway barn04122
Organism: Bartonella krasnovii OE 1-1 (Prokaryotes > Bacteria > Alphaproteobacteria > Bartonella)
The steps and any description are KEGG's general ones. This genome's genes are matched to them by orthology.
Class: Genetic Information Processing > Folding, sorting and degradation

Ubiquitin and ubiquitin-like proteins (Ubls) are signalling messengers that control many cellular functions, such as cell proliferation, apoptosis, and DNA repair. It is suggested that Ub-protein modification evolved from prokaryotic sulfurtransfer systems. Molybdenum cofactor (Moco) and thiamin are sulfur-containing cofactors whose biosynthesis includes a key sulfur transfer step that uses unique sulfur carrier proteins, MoaD and ThiS. Ubiquitin, MoaD, and ThiS are all structurally related proteins whose C-termini are activated through adenylation by homologous E1-like enzymes. s2T biosynthesis may share similar chemistry with Moco and thiamin synthesis. In Saccharomyces cerevisiae, Urm1 and Uba4 function as part of a ubl protein conjugation system, though they have sequence homology to bacterial sulfur-transfer enzymes and the ability to function in sulfur transfer.

## Genes
D1092_04130: cysteine desulfurase [K04487; EC 2.8.1.7]
mnmA (D1092_05835): tRNA 2-thiouridine(34) synthase MnmA [K00566; EC 2.8.1.13]
thiS (D1092_01900): sulfur carrier protein ThiS [K03154]
